Osmoregulated periplasmic glucan (OPG) biosynthesis in Aureimonas pseudogalii

Class: Glycan metabolism. Proteins placed by automatic annotation (unreviewed entries).

Other members. Genes: GGR04_001420 (A0A7W6EB41), GGR04_001231 (A0A7W6EEY1)
